# N-metabolism > ammonia metabolism

Organism: Physcomitrium patens
Source: MapMan bin assignment (MapMan 3, cosmoss V1.6)

N-metabolism > ammonia metabolism > glutamate synthase (6):
Pp1s212_44V6.1, Pp1s42_255V6.1, Pp1s58_117V6.1, Pp1s79_140V6.1, Pp1s81_196V6.1, Pp1s93_131V6.1

N-metabolism > ammonia metabolism > glutamine synthase (11):
Pp1s162_143V6.1, Pp1s19_279V6.1, Pp1s19_281V6.1, Pp1s241_33V6.1, Pp1s241_33V6.2, Pp1s345_10V6.1, Pp1s345_24V6.1, Pp1s34_68V6.1, Pp1s355_39V6.1, Pp1s40_17V6.1, Pp1s475_21V6.1

N-metabolism > ammonia metabolism > unspecified (1):
- Pp1s373_14V6.1

Identifier: 12.2
Parent bin: N-metabolism
Child terms with annotated genes: N-metabolism > ammonia metabolism > glutamate synthase (6); N-metabolism > ammonia metabolism > glutamine synthase (11); N-metabolism > ammonia metabolism > unspecified (1)
